Cellular respiration > oxidative phosphorylation > NADH dehydrogenase complex > module Q (electron output) > component NQO9/TYKY
Marchantia polymorpha, MapMan bin assignment (MapMan store resource 538)

Identifier: 2.4.1.2.4
Parent bin: Cellular respiration > oxidative phosphorylation > NADH dehydrogenase complex > module Q (electron output)

Genes assigned to this bin (1):
- mapoly0008s0062
